EMBL GEMs Aureimonas ureilytica NS365: Membrane Metabolism
Organism: Aureimonas ureilytica NS365
9 reactions and 1 gene.
The model file names no subsystems; reactions are grouped by the subsystem or pathway that their identifiers have in BiGG, VMH, KEGG or MetaCyc, so a group may be only a fragment of its pathway.

1. FASm220
   3 H+ + (S)-Methylmalonyl-CoA + 2 NADPH + Arachidic acid → CO2 + CoA + H2O + 2 NADP+ + Methyl behenic acid  (cytosol)
   Genes: WP_058601230.1

2. FASm240
   3 H+ + (S)-Methylmalonyl-CoA + 2 NADPH + Methyl behenic acid → CO2 + CoA + H2O + 2 NADP+ + Dimethyl lignoceric acid  (cytosol)
   Genes: WP_058601230.1

3. FASm260
   3 H+ + (S)-Methylmalonyl-CoA + 2 NADPH + Dimethyl lignoceric acid → CO2 + CoA + H2O + 2 NADP+ + Tri-methyl hexacosanoate  (cytosol)
   Genes: WP_058601230.1

4. FASm280
   3 H+ + (S)-Methylmalonyl-CoA + 2 NADPH + Tri-methyl hexacosanoate → CO2 + CoA + H2O + 2 NADP+ + Tetra-methyl octacosanoate  (cytosol)
   Genes: WP_058601230.1

5. PDIMAS
   2 H+ + 2 Tetra-methyl octacosanoate + Phthiocerol A → 2 H2O + Phthiocerol dimycocerosate A (Mtb)  (cytosol)

6. PREPTHS
   14 H+ + 2 Malonyl-CoA + 2 (S)-Methylmalonyl-CoA + 10 NADPH + Eicosanoyl-ACP (n-C20:0) → 2 CO2 + 4 CoA + 5 H2O + 10 NADP+ + Phthiocerol precursor bound ACP  (cytosol)

7. PREPHACPH
   H2O + Phthiocerol precursor bound ACP → Acyl carrier protein + H+ + Phthiocerol precursor  (cytosol)

8. PHTHDLS
   H+ + Phthiocerol precursor → CO2 + Phthiodolone  (cytosol)

9. PHTHS
   S-Adenosyl-L-methionine + NADPH + Phthiodolone → S-Adenosyl-L-homocysteine + NADP+ + Phthiocerol A  (cytosol)